Trehalose biosynthesis in Gordonia alkanivorans CGMCC 6845

Class: Glycan biosynthesis. Proteins placed by automatic annotation (unreviewed entries).

Member: trehalose-phosphatase (EC 3.1.3.12). Genes: V525_16640 (W9DHI9)
  alpha,alpha-trehalose 6-phosphate + H2O = alpha,alpha-trehalose + phosphate [RHEA:23420]
Other members. Genes: V525_19385 (W9DFN7)
